Selenocompound metabolism - Flavobacterium pectinovorum
KEGG pathway fpec00450
Organism: Flavobacterium pectinovorum (Prokaryotes > Bacteria > Bacteroidota > Flavobacterium)
The steps and any description are KEGG's general ones. This genome's genes are matched to them by orthology.
Class: Metabolism > Metabolism of other amino acids

[Reactions]
L-Selenocysteine => L-Alanine + Hydrogen selenide. L-Selenocysteine + Reduced acceptor <=> Hydrogen selenide + L-Alanine + Acceptor (R03599, EC 4.4.1.16). Catalysed by cysteine desulfurase / selenocysteine lyase: Q1W71_18120.
Selenate => Adenylyl selenate. ATP + Selenate <=> Diphosphate + Adenylyl selenate (R04929, EC 2.7.7.4). Catalysed by sulfate adenylyltransferase subunit 1: Q1W71_19780; sulfate adenylyltransferase subunit 2: cysD (Q1W71_19775).
L-Selenocystathionine => Selenohomocysteine. L-Selenocystathionine + H2O <=> Selenohomocysteine + Ammonia + Pyruvate (R04941, EC 4.4.1.13). Catalysed by cysteine-S-conjugate beta-lyase: Q1W71_15895; cysteine-S-conjugate beta-lyase: Q1W71_05540.
Selenohomocysteine => L-Selenomethionine. Selenohomocysteine + 5-Methyltetrahydropteroyltri-L-glutamate <=> L-Selenomethionine + Tetrahydropteroyltri-L-glutamate (R09365, EC 2.1.1.13, 2.1.1.14). Catalysed by 5-methyltetrahydrofolate--homocysteine methyltransferase: metH (Q1W71_19815); 5-methyltetrahydropteroyltriglutamate--homocysteine methyltransferase: metE (Q1W71_19880), Q1W71_23280.
L-Selenomethionine => Methaneselenol. L-Selenomethionine + H2O <=> Methaneselenol + Ammonia + 2-Oxobutanoate (R04770, EC 4.4.1.11). Catalysed by methionine-gamma-lyase: Q1W71_23585.
L-Selenomethionine => Selenomethionyl-tRNA(Met). ATP + L-Selenomethionine + tRNA(Met) <=> AMP + Diphosphate + Selenomethionyl-tRNA(Met) (R04773, EC 6.1.1.10). Catalysed by methionyl-tRNA synthetase: metG (Q1W71_16650).
Selenite => Hydrogen selenide. Hydrogen selenide + 3 NADP+ + 3 H2O <=> Selenite + 3 NADPH + 5 H+ (R03596, EC 1.8.1.9). Catalysed by thioredoxin reductase (NADPH): trxB (Q1W71_12835), Q1W71_19800.
Methylselenic acid => Methaneselenol. 2 NADPH + 2 H+ + Methylselenic acid <=> 2 NADP+ + 2 H2O + Methaneselenol (R09372, EC 1.8.1.9). Catalysed by thioredoxin reductase (NADPH): trxB, Q1W71_19800.
